(S)-3-hydroxy-3-methylglutaryl-CoA degradation in Oikopleura dioica

Class: Metabolic intermediate metabolism. Proteins placed by automatic annotation (unreviewed entries).

Sub-pathway: acetoacetate from (S)-3-hydroxy-3-methylglutaryl-CoA
Step 1 of 1: hydroxymethylglutaryl-CoA lyase (EC 4.1.3.4). Genes: GSOID_T00000663001 (E4WSC7)
  (3S)-3-hydroxy-3-methylglutaryl-CoA = acetoacetate + acetyl-CoA [RHEA:24404]
